Receptor: Os09g0559900
Organism: Oryza sativa Japonica Group

Ligands in cell-cell communication lists:
- Os02g0740700: listed by PlantPhoneDB; from orthologs
- Q67VB1: listed by PlantPhoneDB; from orthologs